Target: Dpp6
Organism: Rattus norvegicus (translated from human by orthology)
Evidence: text mining, prediction, high-throughput screens or automatic expansion of pathway diagrams; not curated as such by hand
Identifier: A0A8I6A0E2

Text-mined or predicted regulation:
1. A6HC66 regulates transcription of Dpp6 [PAZAR, DoRothEA confidence D; PMID 21447827]
2. Transcription factors without a cited paper, each regulates transcription of Dpp6: A0A8I5ZMQ8, Zfp263 [PAZAR, ReMap, DoRothEA confidence B]; A0A8I6ADX8 [ARACNe-GTEx, ReMap, DoRothEA confidence C]; A6HB98, A6HL66, A6K7B1, Arnt, Ascl1, B0BMU5, Hsf1, Mafb, Mafg, Nfkb2, Nme2, Pax8, Pdx1, Pou4f2, Relb, Sox11, Znf143 [ReMap, DoRothEA confidence D]; A6IHU9, Esr1, Ets1, Fos, Foxa1, Gata3, Hnf4a, Runx1, Spi1 [PAZAR, DoRothEA confidence D]; Egr1 [JASPAR, PAZAR, DoRothEA confidence C]; Tfap2c [ARACNe-GTEx, PAZAR, DoRothEA confidence D]